One subsystem of EMBL GEMs Kushneria aurantia DSM 21353, a genome-scale metabolic model of Kushneria aurantia DSM 21353: 10 reactions and 1 gene.
The model file names no subsystems; reactions are grouped by the subsystem or pathway that their identifiers have in BiGG, VMH, KEGG or MetaCyc, so a group may be only a fragment of its pathway.

1. 3 Hydroxyacyl ACPCoA Transacylase
   (R)-3-Hydroxydecanoyl-[acyl-carrier protein] + CoA ⇌ Acyl carrier protein + (R)-Hydroxydecanoyl-CoA  (cytosol)

2. 3 Hydroxyacyl ACPCoA Transacylase
   (R)-3-Hydroxydodecanoyl-[acyl-carrier protein] + CoA ⇌ Acyl carrier protein + (R)-3-Hydroxydodecanoyl-CoA  (cytosol)

3. 3 Hydroxyacyl ACPCoA Transacylase
   (R)-3-Hydroxytetradecanoyl-[acyl-carrier protein] + CoA ⇌ Acyl carrier protein + (R)-3-hydroxytetradecanoyl-coa  (cytosol)

4. 3 Hydroxyacyl ACPCoA Transacylase
   (R)-3-Hydroxyhexanoyl-[acyl-carrier protein] + CoA ⇌ Acyl carrier protein + (R)-Hydroxyhexanoyl-CoA  (cytosol)

5. 3 Hydroxyacyl ACPCoA Transacylase
   (R)-3-Hydroxyoctanoyl-[acyl-carrier protein] + CoA ⇌ Acyl carrier protein + (R)-Hydroxyoctanoyl-CoA  (cytosol)

6. 3R  3 Hydroxyacyl CoANADP oxidoreductase, EC 1.1.1.36
   3-Oxooctanoyl-CoA + H+ + NADPH ⇌ NADP+ + (R)-Hydroxyoctanoyl-CoA  (cytosol)
   Genes: WP_019951638.1

7. 3R  3 Hydroxyacyl CoANADP oxidoreductase, EC 1.1.1.36
   3-Oxohexanoyl-CoA + H+ + NADPH ⇌ NADP+ + (R)-Hydroxyhexanoyl-CoA  (cytosol)
   Genes: WP_019951638.1

8. 3R  3 Hydroxyacyl CoANADP oxidoreductase, EC 1.1.1.36
   3-Oxotetradecanoyl-CoA + H+ + NADPH ⇌ NADP+ + (R)-3-hydroxytetradecanoyl-coa  (cytosol)
   Genes: WP_019951638.1

9. R  Hydroxyacyl CoANADP oxidoreductase
   3-Oxododecanoyl-CoA + H+ + NADPH ⇌ NADP+ + (R)-3-Hydroxydodecanoyl-CoA  (cytosol)
   Genes: WP_019951638.1

10. 3R  3 Hydroxyacyl CoANADP oxidoreductase, EC 1.1.1.36
   3-Oxodecanoyl-CoA + H+ + NADPH ⇌ NADP+ + (R)-Hydroxydecanoyl-CoA  (cytosol)
   Genes: WP_019951638.1

Subsystem: PHAs Metabolism